RNA polymerase - Oxalobacter aliiformigenes
KEGG pathway oal03020
Organism: Oxalobacter aliiformigenes (Prokaryotes > Bacteria > Betaproteobacteria > Oxalobacter)
Genes are placed on KEGG's reference pathway by orthology. The organism may not use every step.
Class: Genetic Information Processing > Transcription

Genes:
- rpoB (NB647_00030): DNA-directed RNA polymerase subunit beta [K03043; EC 2.7.7.6]
- rpoC (NB647_00025): DNA-directed RNA polymerase subunit beta' [K03046; EC 2.7.7.6]
- rpoA (NB647_10370): DNA-directed RNA polymerase subunit alpha [K03040; EC 2.7.7.6]
- rpoZ (NB647_02875): DNA-directed RNA polymerase subunit omega [K03060; EC 2.7.7.6]
